A KEGG organism pathway
Organism: Tuwongella immobilis (Prokaryotes > Bacteria > Planctomycetota > Tuwongella)
Derived from the reference map by orthology, which does not show that the pathway is active here.

## Reaction sequence 1
(1) GTP => Formamidopyrimidine nucleoside triphosphate. GTP + H2O <=> Formamidopyrimidine nucleoside triphosphate (R00428, EC 3.5.4.16). Catalysed by GTP cyclohydrolase IA: GMBLW1_08130.
(2) Formamidopyrimidine nucleoside triphosphate => 2,5-Diaminopyrimidine nucleoside triphosphate. Formamidopyrimidine nucleoside triphosphate + H2O <=> 2,5-Diaminopyrimidine nucleoside triphosphate + Formate (R05046, EC 3.5.4.16). Catalysed by GTP cyclohydrolase IA: GMBLW1_08130.
(3) 2,5-Diaminopyrimidine nucleoside triphosphate <=> 2,5-Diamino-6-(5'-triphosphoryl-3',4'-trihydroxy-2'-oxopentyl)-amino-4-oxopyrimidine (R05048, EC 3.5.4.16). Catalysed by GTP cyclohydrolase IA: GMBLW1_08130.
(4) 2,5-Diamino-6-(5'-triphosphoryl-3',4'-trihydroxy-2'-oxopentyl)-amino-4-oxopyrimidine => 7,8-Dihydroneopterin 3'-triphosphate. 7,8-Dihydroneopterin 3'-triphosphate + H2O <=> 2,5-Diamino-6-(5'-triphosphoryl-3',4'-trihydroxy-2'-oxopentyl)-amino-4-oxopyrimidine (R04639, EC 3.5.4.16). Catalysed by GTP cyclohydrolase IA: GMBLW1_08130.
(5) 7,8-Dihydroneopterin 3'-triphosphate => 6-Carboxy-5,6,7,8-tetrahydropterin. 7,8-Dihydroneopterin 3'-triphosphate + H2O <=> 6-Carboxy-5,6,7,8-tetrahydropterin + Acetaldehyde + Triphosphate (R09959, EC 4.1.2.50). Catalysed by 6-pyruvoyltetrahydropterin/6-carboxytetrahydropterin synthase: GMBLW1_07600, GMBLW1_24460.
(6) 6-Carboxy-5,6,7,8-tetrahydropterin => 7-Carboxy-7-carbaguanine. 6-Carboxy-5,6,7,8-tetrahydropterin <=> 7-Carboxy-7-carbaguanine + Ammonia (R10002, EC 4.3.99.3). Catalysed by 7-carboxy-7-deazaguanine synthase: GMBLW1_45970.
(7) 7-Carboxy-7-carbaguanine => 7-Cyano-7-carbaguanine. 2 ATP + Ammonia + 7-Carboxy-7-carbaguanine <=> 2 AMP + 2 Diphosphate + 7-Cyano-7-carbaguanine (R09978, EC 6.3.4.20). Catalysed by 7-cyano-7-deazaguanine synthase: GMBLW1_07610, GMBLW1_29500.
(8) 7-Cyano-7-carbaguanine => 7-Aminomethyl-7-carbaguanine. 7-Aminomethyl-7-carbaguanine + 2 NADP+ <=> 7-Cyano-7-carbaguanine + 2 NADPH + 2 H+ (R07605, EC 1.7.1.13). Catalysed by 7-cyano-7-deazaguanine reductase: GMBLW1_29510.

## Reaction sequence 2
(1) GTP => (8S)-3',8-Cyclo-7,8-dihydroguanosine 5'-triphosphate. GTP + S-Adenosyl-L-methionine + Reduced acceptor <=> (8S)-3',8-Cyclo-7,8-dihydroguanosine 5'-triphosphate + 5'-Deoxyadenosine + L-Methionine + Acceptor (R09394, EC 4.1.99.22). Catalysed by GTP 3',8-cyclase: GMBLW1_08090.
(2) (8S)-3',8-Cyclo-7,8-dihydroguanosine 5'-triphosphate => Precursor Z. (8S)-3',8-Cyclo-7,8-dihydroguanosine 5'-triphosphate + H2O <=> Precursor Z + Diphosphate (R11372, EC 4.6.1.17). Catalysed by cyclic pyranopterin monophosphate synthase: GMBLW1_06930.
(3) Precursor Z => Molybdopterin. Precursor Z + 2 Thiocarboxy-[sulfur-carrier protein] <=> Molybdopterin + 2 Sulfur-carrier protein (R09395, EC 2.8.1.12). Catalysed by molybdopterin synthase catalytic subunit: GMBLW1_08100.
(4) Molybdopterin => Adenylated molybdopterin. ATP + Molybdopterin <=> Diphosphate + Adenylated molybdopterin (R09726, EC 2.7.7.75). Catalysed by molybdopterin adenylyltransferase: GMBLW1_19340.
(5) Adenylated molybdopterin => Molybdoenzyme molybdenum cofactor. Adenylated molybdopterin + Molybdate <=> Molybdoenzyme molybdenum cofactor + AMP + H2O (R09735, EC 2.10.1.1). Catalysed by molybdopterin molybdotransferase: GMBLW1_28630.

## Reaction sequence 3 (genes listed for only part of it)
(1) GTP => Formamidopyrimidine nucleoside triphosphate. Reaction R00428 (GMBLW1_08130), as in step 1 of reaction sequence 1.
(2) Formamidopyrimidine nucleoside triphosphate => 2,5-Diaminopyrimidine nucleoside triphosphate. Reaction R05046 (GMBLW1_08130), as in step 2 of reaction sequence 1.
(3) 2,5-Diaminopyrimidine nucleoside triphosphate => 2,5-Diamino-6-(5'-triphosphoryl-3',4'-trihydroxy-2'-oxopentyl)-amino-4-oxopyrimidine. Reaction R05048 (GMBLW1_08130), as in step 3 of reaction sequence 1.
(4) 2,5-Diamino-6-(5'-triphosphoryl-3',4'-trihydroxy-2'-oxopentyl)-amino-4-oxopyrimidine => 7,8-Dihydroneopterin 3'-triphosphate. Reaction R04639 (GMBLW1_08130), as in step 4 of reaction sequence 1.
(5) 7,8-Dihydroneopterin 3'-triphosphate => Dihydroneopterin phosphate. Reaction R04638. No gene is listed for this step.
(6) Dihydroneopterin phosphate => 7,8-Dihydroneopterin. Reaction R04621. No gene is listed for this step.
- Alternative to steps 5-6: 7,8-Dihydroneopterin 3'-triphosphate => 7,8-Dihydroneopterin. 7,8-Dihydroneopterin 3'-triphosphate + 3 H2O <=> 7,8-Dihydroneopterin + 3 Orthophosphate (R04620, EC 3.1.3.1). Catalysed by alkaline phosphatase D: GMBLW1_41620, GMBLW1_44740, GMBLW1_30220.
(7) 7,8-Dihydroneopterin => 6-(Hydroxymethyl)-7,8-dihydropterin. Reaction R03504. No gene is listed for this step.
(8) 6-(Hydroxymethyl)-7,8-dihydropterin => 6-Hydroxymethyl-7,8-dihydropterin diphosphate. Reaction R03503. No gene is listed for this step.
(9) From the product of step 7: 6-(Hydroxymethyl)-7,8-dihydropterin => Dihydropteroate. 6-(Hydroxymethyl)-7,8-dihydropterin + 4-Aminobenzoate <=> Dihydropteroate + H2O (R03066, EC 2.5.1.15). Catalysed by dihydropteroate synthase: GMBLW1_00460.
(10) From the product of step 8: 6-Hydroxymethyl-7,8-dihydropterin diphosphate => Dihydropteroate. 6-Hydroxymethyl-7,8-dihydropterin diphosphate + 4-Aminobenzoate <=> Diphosphate + Dihydropteroate (R03067, EC 2.5.1.15). Catalysed by dihydropteroate synthase: GMBLW1_00460.
(11) Dihydropteroate => Dihydrofolate. ATP + Dihydropteroate + L-Glutamate <=> ADP + Orthophosphate + Dihydrofolate (R02237, EC 6.3.2.12, 6.3.2.17). Catalysed by dihydrofolate synthase / folylpolyglutamate synthase: GMBLW1_44830.
(12) Dihydrofolate <=> Tetrahydrofolate. Reaction R00936 or R00939. No gene is listed for this step.

## Further reactions
- GTP => 2,5-Diamino-6-(5-phospho-D-ribosylamino)pyrimidin-4(3H)-one. GTP + 4 H2O <=> Formate + 2,5-Diamino-6-(5-phospho-D-ribosylamino)pyrimidin-4(3H)-one + 2 Orthophosphate (R00425, EC 3.5.4.25). Catalysed by 3,4-dihydroxy 2-butanone 4-phosphate synthase / GTP cyclohydrolase II: GMBLW1_51520.
- 7,8-Dihydroneopterin 3'-triphosphate => 6-Pyruvoyltetrahydropterin. 7,8-Dihydroneopterin 3'-triphosphate <=> 6-Pyruvoyltetrahydropterin + Triphosphate (R04286, EC 4.2.3.12). Catalysed by 6-pyruvoyltetrahydropterin/6-carboxytetrahydropterin synthase: GMBLW1_07600, GMBLW1_24460.
- Tetrahydrofolate <=> THF-L-glutamate. ATP + Tetrahydrofolate + L-Glutamate <=> ADP + Orthophosphate + THF-L-glutamate (R00942, EC 6.3.2.17). Catalysed by dihydrofolate synthase / folylpolyglutamate synthase: GMBLW1_44830.
- 4a-Hydroxytetrahydrobiopterin => Dihydrobiopterin. 4a-Hydroxytetrahydrobiopterin <=> Dihydrobiopterin + H2O (R04734, EC 4.2.1.96). Catalysed by 4a-hydroxytetrahydrobiopterin dehydratase: GMBLW1_49280.
- 7,8-Dihydrobiopterin => Tetrahydrobiopterin. Tetrahydrobiopterin + NADP+ <=> 7,8-Dihydrobiopterin + NADPH + H+ (R11765, EC 1.5.1.33). Catalysed by pteridine reductase: GMBLW1_13940.
- Molybdoenzyme molybdenum cofactor => Guanylyl molybdenum cofactor. Molybdoenzyme molybdenum cofactor + GTP <=> Guanylyl molybdenum cofactor + Diphosphate (R11581, EC 2.7.7.77). Catalysed by molybdenum cofactor guanylyltransferase: GMBLW1_00280.
- Chorismate => 4-Amino-4-deoxychorismate. Chorismate + L-Glutamine <=> 4-Amino-4-deoxychorismate + L-Glutamate (R01716, EC 2.6.1.85). Catalysed by para-aminobenzoate synthetase component I: GMBLW1_08560.
- Biopterin => Tetrahydrobiopterin. Tetrahydrobiopterin + 2 NADP+ <=> Biopterin + 2 NADPH + 2 H+ (R01812, EC 1.5.1.33). Catalysed by pteridine reductase: GMBLW1_13940.
- 5,6,7,8-Tetrahydromethanopterin => Tetrahydrosarcinapterin. ATP + 5,6,7,8-Tetrahydromethanopterin + L-Glutamate <=> ADP + Orthophosphate + Tetrahydrosarcinapterin (R09594, EC 6.3.2.33). Catalysed by tetrahydromethanopterin:alpha-L-glutamate ligase: GMBLW1_05850.
- 5-Phospho-alpha-D-ribose 1-diphosphate + 4-Hydroxybenzoate => 4-(beta-D-Ribofuranosyl)phenol 5'-phosphate. 5-Phospho-alpha-D-ribose 1-diphosphate + 4-Hydroxybenzoate <=> 4-(beta-D-Ribofuranosyl)phenol 5'-phosphate + CO2 + Diphosphate (R11102, EC 2.4.2.54). Catalysed by beta-ribofuranosylaminobenzene 5'-phosphate synthase: GMBLW1_08230.
- Biopterin => 7,8-Dihydrobiopterin. 7,8-Dihydrobiopterin + NADP+ <=> Biopterin + NADPH + H+ (R12644, EC 1.5.1.33). Catalysed by pteridine reductase: GMBLW1_13940.
- THF-polyglutamate <=> THF-polyglutamate. ATP + THF-polyglutamate(n) + L-Glutamate <=> ADP + Orthophosphate + THF-polyglutamate(n+1) (R04241, EC 6.3.2.17). Catalysed by dihydrofolate synthase / folylpolyglutamate synthase: GMBLW1_44830.

## Compounds on the reference map, across all species
GTP; Tetrahydrofolate; 5-Phospho-alpha-D-ribose 1-diphosphate; 4-Hydroxybenzoate; Chorismate; Glycolaldehyde; Dihydrobiopterin; Tetrahydrobiopterin; Dihydrofolate; Folate; 4-Aminobenzoate; Sepiapterin; Dihydropteroate; 5,6,7,8-Tetrahydromethanopterin; 6-(Hydroxymethyl)-7,8-dihydropterin; 2,5-Diamino-6-(5-phospho-D-ribosylamino)pyrimidin-4(3H)-one; Pyrimidodiazepine; 7,8-Dihydrobiopterin; THF-polyglutamate; 6-Pyruvoyltetrahydropterin; 6-Lactoyl-5,6,7,8-tetrahydropterin; 6-Hydroxymethyl-7,8-dihydropterin diphosphate; 7,8-Dihydroneopterin; 7,8-Dihydroneopterin 3'-triphosphate; Formamidopyrimidine nucleoside triphosphate; 2,5-Diaminopyrimidine nucleoside triphosphate; Molybdopterin; Dihydroneopterin phosphate; Neopterin; 7,8-Dihydromethanopterin; 2,5-Diamino-6-(5'-triphosphoryl-3',4'-trihydroxy-2'-oxopentyl)-amino-4-oxopyrimidine; Biopterin; THF-L-glutamate; 4-Amino-4-deoxychorismate; 4a-Hydroxytetrahydrobiopterin; 7-Cyano-7-carbaguanine; 7-Aminomethyl-7-carbaguanine; Molybdoenzyme molybdenum cofactor; Precursor Z; Tetrahydrosarcinapterin; Adenylated molybdopterin; Guanylyl molybdenum cofactor; 6-Carboxy-5,6,7,8-tetrahydropterin; 7-Carboxy-7-carbaguanine; L-threo-Tetrahydrobiopterin; 4-(beta-D-Ribofuranosyl)aniline 5'-phosphate; N-[(7,8-Dihydropterin-6-yl)methyl]-4-(beta-D-ribofuranosyl)aniline 5'-phosphate; 7,8-Dihydroneopterin 2'-phosphate; 7,8-Dihydroneopterin 2',3'-cyclic phosphate; 5,6,7,8-Tetrahydromonapterin; 7,8-Dihydromonapterin; 7,8-Dihydroxanthopterin; 7,8-Dihydromonapterin 3'-triphosphate; 4-(beta-D-Ribofuranosyl)phenol 5'-phosphate; (8S)-3',8-Cyclo-7,8-dihydroguanosine 5'-triphosphate; Cytidylyl molybdenum cofactor; Thio-molybdenum cofactor; 6-(1'-Hydroxy-2'-oxopropyl)-tetrahydropterin

This pathway is Folate biosynthesis - Tuwongella immobilis.
KEGG pathway tim00790
Class: Metabolism > Metabolism of cofactors and vitamins

## Modules complete in this genome
- Molybdenum cofactor biosynthesis, GTP => molybdenum cofactor (M00880)
- PreQ1 biosynthesis, GTP => 7-Aminomethyl-7-deazaguanine (M00988)

## Related pathways
- Purine metabolism; Benzoate degradation; Phenylalanine, tyrosine and tryptophan biosynthesis; One carbon pool by folate; Methane metabolism
